Chromatin organisation > nucleosome remodeling > INO80 chromatin remodeling complex > component IES6
Carica papaya, MapMan bin assignment (PLAZA 5.0)

Identifier: 12.4.3.4
Parent bin: Chromatin organisation > nucleosome remodeling > INO80 chromatin remodeling complex

Genes assigned to this bin (1):
- Cpa.g.sc182.12
